Prostaglandin biosynthesis in Tychaedon coryphoeus

Class: Lipid metabolism. Proteins placed by automatic annotation (unreviewed entries).

Member: prostaglandin-E synthase (EC 5.3.99.3). Genes: Ptges2 (CERCOR_R13364, A0A851RA50)
  prostaglandin H2 = prostaglandin E2 [RHEA:12893]
  prostaglandin H2 = (12S)-hydroxy-(5Z,8E,10E)-heptadecatrienoate + malonaldehyde [RHEA:48644]
Member. Genes: Ptgs1 (CERCOR_R03547, A0A851QYB4)
  (9Z,12Z)-octadecadienoate + AH2 + O2 = (9R)-hydroxy-(10E,12Z)-octadecadienoate + A + H2O [RHEA:75447]
  (9Z,12Z)-octadecadienoate + AH2 + O2 = (9S)-hydroxy-(10E,12Z)-octadecadienoate + A + H2O [RHEA:75459]
  (9Z,12Z)-octadecadienoate + AH2 + O2 = (13S)-hydroxy-(9Z,11E)-octadecadienoate + A + H2O [RHEA:75451]
  (9Z,12Z)-octadecadienoate + AH2 + O2 = (13R)-hydroxy-(9Z,11E)-octadecadienoate + A + H2O [RHEA:75455]
Member. Genes: Ptgs2 (CERCOR_R10428, A0A851QGP0)
  (9Z,12Z)-octadecadienoate + AH2 + O2 = (9S)-hydroxy-(10E,12Z)-octadecadienoate + A + H2O [RHEA:75459]
  (9Z,12Z)-octadecadienoate + AH2 + O2 = (9R)-hydroxy-(10E,12Z)-octadecadienoate + A + H2O [RHEA:75447]
  (9Z,12Z)-octadecadienoate + AH2 + O2 = (13S)-hydroxy-(9Z,11E)-octadecadienoate + A + H2O [RHEA:75451]
  (9Z,12Z)-octadecadienoate + AH2 + O2 = (13R)-hydroxy-(9Z,11E)-octadecadienoate + A + H2O [RHEA:75455]
